GDP-D-rhamnose biosynthesis

Organism: Arachis ipaensis
Source: Plant Reactome R-AIP-1119428

Inferred computationally, by protein orthology, from the curated rice pathway; names of forms and residue numbers follow that pathway's proteins.

Part of: Carbohydrate metabolism

Steps:

Reaction 1: GDP-mannose 4,6-dehydratase
Reaction: GDP-Man [cytosol] -> H2O [cytosol] + GDP-4-dehydro-6-deoxy-D-mannose [cytoplasm]
Catalyst: GDP-mannose 4,6-dehydratase [Golgi membrane], GDP-mannose 4,6-dehydratase activity (EC 4.2.1.47)
Where:
  GDP-Man = GDP-alpha-D-mannose(2-)
  GDP-4-dehydro-6-deoxy-D-mannose = GDP-4-dehydro-6-deoxy-alpha-D-mannose
  GDP-mannose 4,6-dehydratase = any of Homologues of UDP-glucuronate 4-epimerase (LOC_OS09G32670.1), Homologues of NAD dependent epimerase/dehydratase family domain containing protein (LOC_OS04G52730.1), Homologues of NAD dependent epimerase/dehydratase family domain containing protein (LOC_OS03G16980.1), Homologues of UEL-1, Araip.RB3WS
  Homologues of UDP-glucuronate 4-epimerase (LOC_OS09G32670.1) = any of Araip.U907A, Araip.QS5NG, Araip.R83H8, Araip.EV8CZ, Araip.6K53R
  Homologues of NAD dependent epimerase/dehydratase family domain containing protein (LOC_OS04G52730.1) = any of Araip.IV2UH, Araip.965E6
  Homologues of NAD dependent epimerase/dehydratase family domain containing protein (LOC_OS03G16980.1) = any of Araip.V5PPP, Araip.I2Y83, Araip.S12BL, Araip.QUX0P, Araip.UGL36
  Homologues of UEL-1 = any of Araip.IV2UH, Araip.965E6
Leads on, in another pathway, to: GDP-L-fucose synthase (in GDP-L-fucose biosynthesis I (from GDP-D-mannose))

Participating genes (13): Araip.6K53R, Araip.965E6, Araip.EV8CZ, Araip.I2Y83, Araip.IV2UH, Araip.QS5NG, Araip.QUX0P, Araip.R83H8, Araip.RB3WS, Araip.S12BL, Araip.U907A, Araip.UGL36, Araip.V5PPP